8-oxo-(d)GTP detoxification I in Undaria pinnatifida
Subsystem of phaeogem Undaria pinnatifida, a genome-scale metabolic model of Undaria pinnatifida. It holds 3 reactions and 3 genes.

1. RXN-11409
   GTP + 2 hydroxyl radical -> 8-oxo-GTP + H2O  (cytosol)

2. RXN-11410
   dGTP + 2 hydroxyl radical -> 8-oxo-dGTP + H2O  (cytosol)

3. 8-oxo-dGTP diphosphohydrolase
   8-oxo-dGTP + H2O -> H+ + 8-oxo-dGMP + diphosphate  (cytosol)
   Genes: (UNPIN0157CG0020) or (UNPIN2994CG0020) or (UNPIN0453CG0040)